# Protein homeostasis > ubiquitin-proteasome system > ubiquitin-fold protein deconjugation > SUMO deconjugation > peptidase (DeSI)

Organism: Digitaria exilis
Source: MapMan bin assignment (PLAZA 5.0)

Genes assigned to this bin (4):
- Dexi1B01G0030110
- Dexi9B01G0020410
- Dexi1A01G0031110
- Dexi9A01G0020880

Identifier: 19.2.3.2.5
Parent bin: Protein homeostasis > ubiquitin-proteasome system > ubiquitin-fold protein deconjugation > SUMO deconjugation
